C2a,C3b,C4b Convertase

Organism: Mus musculus

Reactions it takes part in:
Complement C3b + C3C5 convertase (2) => C2a,C3b,C4b Convertase
Complement C5b + C2a,C3b,C4b Convertase => C2a,C3b,C4b,C5b convertase
[C2a,C3b,C4b,C5b convertase:Complement component C6] + Complement component C7 => C5,C6,C7 convertase + C2a,C3b,C4b Convertase

Subunits:
Complement C2 (C2, UniProt O70350), EC 3.4.21.43. Component C2 which is part of the classical pathway of the complement system is cleaved by activated factor C1 into two fragments: C2b and C2a. C2a, a serine protease, then combines with complement factor C4b to generate the C3 or C5 convertase.
Complement C3 (C3, UniProt Q80XP1). C3 plays a central role in the activation of the complement system. Its processing by C3 convertase is the central reaction in both classical and alternative complement pathways. After activation C3b can bind covalently, via its reactive thioester, to cell surface carbohydrates or immune aggregates.
Complement C4-B (C4b, UniProt Q6NWV8). Non-enzymatic component of C3 and C5 convertases and thus essential for the propagation of the classical complement pathway. Covalently binds to immunoglobulins and immune complexes and enhances the solubilization of immune aggregates and the clearance of IC through CR1 on erythrocytes. Catalyzes the transacylation of the thioester carbonyl group to form ester bonds with carbohydrate antigens (By similarity).